PSD2
Organism: Homo sapiens
Evidence: text mining, prediction, high-throughput screens or automatic expansion of pathway diagrams; not curated as such by hand
Identifier: Q9BQI7
Protein name: PH and SEC7 domain-containing protein 2

Text-mined or predicted regulation:
1. Transcription factors without a cited paper, each regulates transcription of PSD2: BHLHE40, ZBTB7A, ZKSCAN1, ZNF207 [ReMap, DoRothEA confidence D]; CTCF, EGR1, ESR1, HNF4A, STAT1, TFAP2C, TP53 [PAZAR, DoRothEA confidence D]

Intercellular roles and location: intracellular, plasma membrane, transmembrane